Carbohydrates and related molecules in Chitinophaga arvensicola DSM 3695
Subsystem of EMBL GEMs Chitinophaga arvensicola DSM 3695, a genome-scale metabolic model of Chitinophaga arvensicola DSM 3695. It holds 4 reactions and 3 genes.
The model file names no subsystems; reactions are grouped by the subsystem or pathway that their identifiers have in BiGG, VMH, KEGG or MetaCyc, so a group may be only a fragment of its pathway.

1. Arabinose reductase (ARABRr), EC 1.1.1.2, 1.1.1.21
   L-Arabinose + H+ + NADPH ⇌ NADP+ + L Arabinitol  (cytosol)
   Genes: WP_089896083.1

2. FORAMD, EC 3.5.1.49
   H2O + Formamide → Formate + Ammonium  (cytosol)

3. Gluconokinase (GNKr), EC 2.7.1.12
   ATP + D Gluconate → 6-Phospho-D-gluconate + ADP + H+  (cytosol)
   Genes: WP_089890314.1

4. Alpha N arabinofuranosidase (LAAF)
   3 H2O + Alpha L Arabinan → 3 L-Arabinose  (extracellular space)
   Genes: WP_089895832.1